Nicotinate and nicotinamide metabolism - Vescimonas coprocola
KEGG pathway vcop00760
Organism: Vescimonas coprocola (Prokaryotes > Bacteria > Clostridia > Vescimonas)
The steps and any description are KEGG's general ones. This genome's genes are matched to them by orthology.
Class: Metabolism > Metabolism of cofactors and vitamins

Reactions
Nicotinate D-ribonucleotide <=> Deamino-NAD+. ATP + Nicotinate D-ribonucleotide <=> Diphosphate + Deamino-NAD+ (R03005, EC 2.7.7.18). Catalysed by nicotinate-nucleotide adenylyltransferase: nadD (MM50RIKEN_06760).
Deamino-NAD+ => NAD+. ATP + Deamino-NAD+ + Ammonia <=> AMP + Diphosphate + NAD+ (R00189, EC 6.3.1.5). Catalysed by NAD+ synthase: MM50RIKEN_21970.
Nicotinate D-ribonucleotide <=> Nicotinate. Nicotinate D-ribonucleotide + Diphosphate + ADP + Orthophosphate <=> Nicotinate + 5-Phospho-alpha-D-ribose 1-diphosphate + ATP + H2O + H+ (R01724, EC 6.3.4.21). Catalysed by nicotinate phosphoribosyltransferase: MM50RIKEN_09120.
Nicotinate D-ribonucleotide => Nicotinate D-ribonucleoside. Nicotinate D-ribonucleotide + H2O <=> Nicotinate D-ribonucleoside + Orthophosphate (R03346, EC 3.1.3.5). Catalysed by 5'-nucleotidase: nagD (MM50RIKEN_07430); 2',3'-cyclic-nucleotide 2'-phosphodiesterase / 3'-nucleotidase / 5'-nucleotidase: MM50RIKEN_05540.
Nicotinate D-ribonucleoside <=> Nicotinate. Nicotinate D-ribonucleoside + Orthophosphate <=> Nicotinate + alpha-D-Ribose 1-phosphate + H+ (R02295, EC 2.4.2.1). Catalysed by purine-nucleoside phosphorylase: deoD (MM50RIKEN_21000).
Deamino-NAD+ => Nicotinate D-ribonucleotide. Deamino-NAD+ + H2O <=> AMP + Nicotinate D-ribonucleotide (R03004, EC 3.6.1.9). Catalysed by nucleoside triphosphate diphosphatase: MM50RIKEN_00450.
NAD+ => Nicotinamide D-ribonucleotide. NAD+ + H2O <=> AMP + Nicotinamide D-ribonucleotide (R00103, EC 3.6.1.9). Catalysed by nucleoside triphosphate diphosphatase: MM50RIKEN_00450.
Nicotinamide D-ribonucleotide <=> NAD+. ATP + Nicotinamide D-ribonucleotide <=> Diphosphate + NAD+ (R00137, EC 2.7.7.18). Catalysed by nicotinate-nucleotide adenylyltransferase: nadD.
NAD+ => NADP+. ATP + NAD+ <=> ADP + NADP+ (R00104, EC 2.7.1.23). Catalysed by NAD+ kinase: nadK (MM50RIKEN_07330).
NAD+ => Nicotinamide. NAD+ + Histone N6-acetyl-L-lysine + H2O <=> Nicotinamide + Histone-L-lysine + O-Acetyl-ADP-ribose + H+ (R10633, EC 2.3.1.286). Catalysed by NAD-dependent protein deacetylase/lipoamidase: cobB (MM50RIKEN_11170).
NAD+ => Nicotinamide. NAD+ + Protein N6-acetyl-L-lysine + H2O <=> Nicotinamide + Protein lysine + O-Acetyl-ADP-ribose + H+ (R10634, EC 2.3.1.286). Catalysed by NAD-dependent protein deacetylase/lipoamidase: cobB.
Nicotinamide D-ribonucleotide => Nicotinamide-beta-riboside. Nicotinamide D-ribonucleotide + H2O <=> Nicotinamide-beta-riboside + Orthophosphate (R02323, EC 3.1.3.5). Catalysed by 5'-nucleotidase: nagD; 2',3'-cyclic-nucleotide 2'-phosphodiesterase / 3'-nucleotidase / 5'-nucleotidase: MM50RIKEN_05540.
Nicotinamide-beta-riboside <=> Nicotinamide. Nicotinamide-beta-riboside + Orthophosphate <=> Nicotinamide + alpha-D-Ribose 1-phosphate (R02294, EC 2.4.2.1). Catalysed by purine-nucleoside phosphorylase: deoD.
